Organism: Rhodosalinus halophilus. Proteins placed by automatic annotation (unreviewed entries).

Sub-pathway: protoheme from protoporphyrin-IX
Step 1 of 1: protoporphyrin ferrochelatase (EC 4.98.1.1); coproporphyrin ferrochelatase (EC 4.99.1.9). Genes: hemH (DRV85_12140, A0A365U7I8)
  heme b + 2 H(+) = protoporphyrin IX + Fe(2+) [RHEA:22584]
  Fe-coproporphyrin III + 2 H(+) = coproporphyrin III + Fe(2+) [RHEA:49572]

Pathway: protoheme biosynthesis (porphyrin-containing compound metabolism) in Rhodosalinus halophilus.
